MapMan bin: Cell cycle organisation > DNA replication > preinitiation > MCM replicative DNA helicase complex > component MCM6
Species: Avicennia marina
Database: MapMan bin assignment (PLAZA 5.0)
Identifier: 13.2.1.2.5
Parent bin: Cell cycle organisation > DNA replication > preinitiation > MCM replicative DNA helicase complex

Genes assigned to this bin (1):
- MSTRG.13294
